Organism: Paracoccus aminophilus JCM 7686. Proteins placed by automatic annotation (unreviewed entries).

Sub-pathway: L-serine from 3-phospho-D-glycerate
Step 1 of 3: phosphoglycerate dehydrogenase (EC 1.1.1.95). Genes: JCM7686_3155 (S5YYC5)
  (2R)-3-phosphoglycerate + NAD(+) = 3-phosphooxypyruvate + NADH + H(+) [RHEA:12641]
Step 2 of 3: phosphoserine transaminase (EC 2.6.1.52). Genes: JCM7686_3156 (S5XY11)
  O-phospho-L-serine + 2-oxoglutarate = 3-phosphooxypyruvate + L-glutamate [RHEA:14329]
Step 3 of 3: phosphoserine phosphatase (EC 3.1.3.3). Genes: JCM7686_3157 (S5YFD6)
  O-phospho-D-serine + H2O = D-serine + phosphate [RHEA:24873]
  O-phospho-L-serine + H2O = L-serine + phosphate [RHEA:21208]

Pathway: L-serine biosynthesis (amino-acid biosynthesis) in Paracoccus aminophilus JCM 7686.
